Type VIII secretion system in Trichormus variabilis ATCC 29413

Genome GCF_000204075.1 (Cyanobacteriota); 1 of 4 orthologous groups present.

- CsgF, Type VIII secretion (curli biogenesis) assembly factor CsgF (COG6061): AVA_RS01630 (WP_011317211.1, 746 aa)
Not found in this genome: CsgA (COG6058), CsgC (COG6059), CsgE (COG6060)
